MapMan bin: Protein modification > acetylation > N-terminal acetylase (NAA60)
Species: Petunia axillaris
Database: MapMan bin assignment (PLAZA 5.0)
Identifier: 18.2.7
Parent bin: Protein modification > acetylation

Genes assigned to this bin (2):
- Peaxi162Scf00133g00611
- Peaxi162Scf00516g00674
